Organism: Strix occidentalis caurina. Proteins placed by automatic annotation (unreviewed entries).

Member: D-ribitol-5-phosphate cytidylyltransferase (EC 2.7.7.40). Genes: ENSSOCG00000001412.1 (A0A8D0EJZ5)
  D-ribitol 5-phosphate + CTP + H(+) = CDP-L-ribitol + diphosphate [RHEA:12456]
  D-ribulose 5-phosphate + CTP + H(+) = CDP-D-ribulose + diphosphate [RHEA:53612]
  D-ribose 5-phosphate + CTP + H(+) = CDP-D-ribose + diphosphate [RHEA:53872]
Member: D-ribitol-5-phosphate cytidylyltransferase (EC 2.7.7.40). Genes: ENSSOCG00000001412.1 (A0A8D0EKG0)
  D-ribitol 5-phosphate + CTP + H(+) = CDP-L-ribitol + diphosphate [RHEA:12456]
  D-ribose 5-phosphate + CTP + H(+) = CDP-D-ribose + diphosphate [RHEA:53872]
  D-ribulose 5-phosphate + CTP + H(+) = CDP-D-ribulose + diphosphate [RHEA:53612]
Member: alpha-1,6-mannosyl-glycoprotein 2-beta-N-acetylglucosaminyltransferase (EC 2.4.1.143). Genes: ENSSOCG00000008815.1 (A0A8D0F536)
  an N(4)-{beta-D-GlcNAc-(1->2)-alpha-D-Man-(1->3)-[alpha-D-Man-(1->6)]-beta-D-Man-(1->4)-beta-D-GlcNAc-(1->4)-beta-D-GlcNAc}-L-asparaginyl-[protein] + UDP-N-acetyl-alpha-D-glucosamine = N(4)-{beta-D-GlcNAc-(1->2)-alpha-D-Man-(1->3)-[beta-D-GlcNAc-(1->2)-alpha-D-Man-(1->6)]-beta-D-Man-(1->4)-beta-D-GlcNAc-(1->4)-beta-D-GlcNAc}-L-asparaginyl-[protein] + UDP + H(+) [RHEA:12941]
Member: glycoprotein 6-alpha-L-fucosyltransferase (EC 2.4.1.68). Genes: ENSSOCG00000017342.1 (A0A8D0FYC8)
  N(4)-{beta-D-GlcNAc-(1->2)-alpha-D-Man-(1->3)-[beta-D-GlcNAc-(1->2)-alpha-D-Man-(1->6)]-beta-D-Man-(1->4)-beta-D-GlcNAc-(1->4)-beta-D-GlcNAc}-L-asparaginyl-[protein] + GDP-beta-L-fucose = an N(4)-{beta-D-GlcNAc-(1->2)-alpha-D-Man-(1->3)-[beta-D-GlcNAc-(1->2)-alpha-D-Man-(1->6)]-beta-D-Man-(1->4)-beta-D-GlcNAc-(1->4)-[alpha-L-Fuc-(1->6)]-beta-D-GlcNAc}-L-asparaginyl-[protein] + GDP + H(+) [RHEA:12985]
Member: UDP-N-acetylglucosamine--dolichyl-phosphate N-acetylglucosaminephosphotransferase (EC 2.7.8.15). Genes: ENSSOCG00000000198.1 (A0A8D0KPK0)
  a di-trans,poly-cis-dolichyl phosphate + UDP-N-acetyl-alpha-D-glucosamine = an N-acetyl-alpha-D-glucosaminyl-diphospho-di-trans,poly-cis-dolichol + UMP [RHEA:13289]
Member: dolichyldiphosphatase (EC 3.6.1.43). Genes: ENSSOCG00000006019.1 (A0A8D0EZG6)
  a di-trans,poly-cis-dolichyl diphosphate + H2O = a di-trans,poly-cis-dolichyl phosphate + phosphate + H(+) [RHEA:14385]
Member: xylosylprotein 4-beta-galactosyltransferase (EC 2.4.1.133). Genes: ENSSOCG00000006071.1 (A0A8D0F086)
  3-O-(beta-D-xylosyl)-L-seryl-[protein] + UDP-alpha-D-galactose = 3-O-(beta-D-galactosyl-(1->4)-beta-D-xylosyl)-L-seryl-[protein] + UDP + H(+) [RHEA:15297]
Member: N-acetylgalactosaminide beta-1,3-galactosyltransferase (EC 2.4.1.122). Genes: ENSSOCG00000012085.1 (A0A8D0FEX9)
  an N-acetyl-alpha-D-galactosaminyl derivative + UDP-alpha-D-galactose = a beta-D-galactosyl-(1->3)-N-acetyl-alpha-D-galactosaminyl derivative + UDP + H(+) [RHEA:15621]
Member: alpha-1,6-mannosyl-glycoprotein 6-beta-N-acetylglucosaminyltransferase (EC 2.4.1.155). Genes: ENSSOCG00000003880.1 (A0A8D0ET97), ENSSOCG00000012317.1 (A0A8D0FJ28)
  N(4)-{beta-D-GlcNAc-(1->2)-[beta-D-GlcNAc-(1->4)]-alpha-D-Man-(1->3)-[beta-D-GlcNAc-(1->2)-alpha-D-Man-(1->6)]-beta-D-Man-(1->4)-beta-D-GlcNAc-(1->4)-beta-D-GlcNAc}-L-asparaginyl-[protein] + UDP-N-acetyl-alpha-D-glucosamine = N(4)-{beta-D-GlcNAc-(1->2)-[beta-D-GlcNAc-(1->4)]-alpha-D-Man-(1->3)-[beta-D-GlcNAc-(1->2)-[beta-D-GlcNAc-(1->6)]-alpha-D-Man-(1->6)]-beta-D-Man-(1->4)-beta-D-GlcNAc-(1->4)-beta-D-GlcNAc}-L-asparaginyl-[protein] + UDP + H(+) [RHEA:16921]
Member: N-acetyllactosamine synthase (EC 2.4.1.90). Genes: ENSSOCG00000004805.1 (A0A8D0EVF8), ENSSOCG00000013040.1 (A0A8D0FMP1), ENSSOCG00000017098.1 (A0A8D0FZB6)
  N-acetyl-D-glucosamine + UDP-alpha-D-galactose = beta-D-galactosyl-(1->4)-N-acetyl-D-glucosamine + UDP + H(+) [RHEA:17745]
Member: N-acetyllactosamine synthase (EC 2.4.1.90); neolactotriaosylceramide beta-1,4-galactosyltransferase (EC 2.4.1.275); beta-N-acetylglucosaminylglycopeptide beta-1,4-galactosyltransferase (EC 2.4.1.38). Genes: ENSSOCG00000013050.1 (A0A8D0KY72)
  N-acetyl-D-glucosamine + UDP-alpha-D-galactose = beta-D-galactosyl-(1->4)-N-acetyl-D-glucosamine + UDP + H(+) [RHEA:17745]
  a beta-D-GlcNAc-(1->3)-beta-D-Gal-(1->4)-beta-D-Glc-(1<->1)-Cer(d18:1(4E)) + UDP-alpha-D-galactose = a neolactoside nLc4Cer(d18:1(4E)) + UDP + H(+) [RHEA:31499]
  an N-acetyl-beta-D-glucosaminyl derivative + UDP-alpha-D-galactose = a beta-D-galactosyl-(1->4)-N-acetyl-beta-D-glucosaminyl derivative + UDP + H(+) [RHEA:22932]
  a beta-D-glucosylceramide + UDP-alpha-D-galactose = a beta-D-galactosyl-(1->4)-beta-D-glucosyl-(1<->1)-ceramide + UDP + H(+) [RHEA:62552]
  a neolactoside IV(3)-beta-GlcNAc-nLc4Cer + UDP-alpha-D-galactose = a neolactoside nLc6Cer + UDP + H(+) [RHEA:62548]
Member: dolichyl-phosphate beta-D-mannosyltransferase (EC 2.4.1.83). Genes: ENSSOCG00000000916.1 (A0A8D0EJA5)
  a di-trans,poly-cis-dolichyl phosphate + GDP-alpha-D-mannose = a di-trans,poly-cis-dolichyl beta-D-mannosyl phosphate + GDP [RHEA:21184]
Member: dolichyl-diphosphooligosaccharide--protein glycotransferase (EC 2.4.99.18). Genes: ENSSOCG00000003768.1 (A0A8D0EUW3), ENSSOCG00000012966.1 (A0A8D0FPQ1)
  a di-trans,poly-cis-dolichyl diphosphooligosaccharide + L-asparaginyl-[protein] = N(4)-(oligosaccharide-(1->4)-N-acetyl-beta-D-glucosaminyl-(1->4)-N-acetyl-beta-D-glucosaminyl)-L-asparaginyl-[protein] + a di-trans,poly-cis-dolichyl diphosphate + H(+) [RHEA:22980]
Member: galactosylgalactosylxylosylprotein 3-beta-glucuronosyltransferase (EC 2.4.1.135). Genes: ENSSOCG00000000775.1 (A0A8D0EIU3), ENSSOCG00000010182.1 (A0A8D0FDK1), ENSSOCG00000017101.1 (A0A8D0G1B7)
  3-O-(beta-D-galactosyl-(1->3)-beta-D-galactosyl-(1->4)-beta-D-xylosyl)-L-seryl-[protein] + UDP-alpha-D-glucuronate = 3-O-(beta-D-GlcA-(1->3)-beta-D-Gal-(1->3)-beta-D-Gal-(1->4)-beta-D-Xyl)-L-seryl-[protein] + UDP + H(+) [RHEA:24168]
Member: GDP-Man:Man1GlcNAc2-PP-dolichol alpha-1,3-mannosyltransferase (EC 2.4.1.132); GDP-Man:Man2GlcNAc2-PP-dolichol alpha-1,6-mannosyltransferase (EC 2.4.1.257). Genes: ENSSOCG00000009185.1 (A0A8D0FBB2)
  a beta-D-Man-(1->4)-beta-D-GlcNAc-(1->4)-alpha-D-GlcNAc-diphospho-di-trans,poly-cis-dolichol + GDP-alpha-D-mannose = an alpha-D-Man-(1->3)-beta-D-Man-(1->4)-beta-D-GlcNAc-(1->4)-alpha-D-GlcNAc-diphospho-di-trans,poly-cis-dolichol + GDP + H(+) [RHEA:29515]
  an alpha-D-Man-(1->3)-beta-D-Man-(1->4)-beta-D-GlcNAc-(1->4)-alpha-D-GlcNAc-diphospho-di-trans,poly-cis-dolichol + GDP-alpha-D-mannose = an alpha-D-Man-(1->3)-[alpha-D-Man-(1->6)]-beta-D-Man-(1->4)-beta-D-GlcNAc-(1->4)-alpha-D-GlcNAc-diphospho-di-trans,poly-cis-dolichol + GDP + H(+) [RHEA:29519]
  an alpha-D-Man-(1->6)-beta-D-Man-(1->4)-beta-D-GlcNAc-(1->4)-alpha-D-GlcNAc-diphospho-di-trans,poly-cis-dolichol + GDP-alpha-D-mannose = an alpha-D-Man-(1->3)-[alpha-D-Man-(1->6)]-beta-D-Man-(1->4)-beta-D-GlcNAc-(1->4)-alpha-D-GlcNAc-diphospho-di-trans,poly-cis-dolichol + GDP + H(+) [RHEA:79027]
  a beta-D-Man-(1->4)-beta-D-GlcNAc-(1->4)-alpha-D-GlcNAc-diphospho-di-trans,poly-cis-dolichol + GDP-alpha-D-mannose = an alpha-D-Man-(1->6)-beta-D-Man-(1->4)-beta-D-GlcNAc-(1->4)-alpha-D-GlcNAc-diphospho-di-trans,poly-cis-dolichol + GDP + H(+) [RHEA:79023]
Member: GDP-Man:Man3GlcNAc2-PP-dolichol alpha-1,2-mannosyltransferase (EC 2.4.1.131). Genes: ENSSOCG00000009499.1 (A0A8D0KVD5)
  an alpha-D-Man-(1->3)-[alpha-D-Man-(1->6)]-beta-D-Man-(1->4)-beta-D-GlcNAc-(1->4)-alpha-D-GlcNAc-diphospho-di-trans,poly-cis-dolichol + 2 GDP-alpha-D-mannose = an alpha-D-Man-(1->2)-alpha-D-Man-(1->2)-alpha-D-Man-(1->3)-[alpha-D-Man-(1->6)]-beta-D-Man-(1->4)-beta-D-GlcNAc-(1->4)-alpha-D-GlcNAc-diphospho-di-trans,poly-cis-dolichol + 2 GDP + 2 H(+) [RHEA:29523]
Member: dolichyl-P-Man:Man5GlcNAc2-PP-dolichol alpha-1,3-mannosyltransferase (EC 2.4.1.258). Genes: ENSSOCG00000002576.1 (A0A8D0EP61)
  an alpha-D-Man-(1->2)-alpha-D-Man-(1->2)-alpha-D-Man-(1->3)-[alpha-D-Man-(1->6)]-beta-D-Man-(1->4)-beta-D-GlcNAc-(1->4)-alpha-D-GlcNAc-diphospho-di-trans,poly-cis-dolichol + a di-trans,poly-cis-dolichyl beta-D-mannosyl phosphate = an alpha-D-Man-(1->2)-alpha-D-Man-(1->2)-alpha-D-Man-(1->3)-[alpha-D-Man-(1->3)-alpha-D-Man-(1->6)]-beta-D-Man-(1->4)-beta-D-GlcNAc-(1->4)-alpha-D-GlcNAc-diphospho-di-trans,poly-cis-dolichol + a di-trans,poly-cis-dolichyl phosphate + H(+) [RHEA:29527]
Member: dolichyl-P-Man:Man7GlcNAc2-PP-dolichol alpha-1,6-mannosyltransferase (EC 2.4.1.260). Genes: ENSSOCG00000015807.1 (A0A8D0FW98)
  an alpha-D-Man-(1->2)-alpha-D-Man-(1->2)-alpha-D-Man-(1->3)-[alpha-D-Man-(1->2)-alpha-D-Man-(1->3)-alpha-D-Man-(1->6)]-beta-D-Man-(1->4)-beta-D-GlcNAc-(1->4)-alpha-D-GlcNAc-diphospho-di-trans,poly-cis-dolichol + a di-trans,poly-cis-dolichyl beta-D-mannosyl phosphate = an alpha-D-Man-(1->2)-alpha-D-Man-(1->2)-alpha-D-Man-(1->3)-[alpha-D-Man-(1->2)-alpha-D-Man-(1->3)-[alpha-D-Man-(1->6)]-alpha-D-Man-(1->6)]-beta-D-Man-(1->4)-beta-D-GlcNAc-(1->4)-alpha-D-GlcNAc-diphospho-di-trans,poly-cis-dolichol + a di-trans,poly-cis-dolichyl phosphate + H(+) [RHEA:29535]
Member: dolichyl-P-Glc:Man9GlcNAc2-PP-dolichol alpha-1,3-glucosyltransferase (EC 2.4.1.267). Genes: ENSSOCG00000016378.1 (A0A8D0FUM3)
  an alpha-D-Man-(1->2)-alpha-D-Man-(1->2)-alpha-D-Man-(1->3)-[alpha-D-Man-(1->2)-alpha-D-Man-(1->3)-[alpha-D-Man-(1->2)-alpha-D-Man-(1->6)]-alpha-D-Man-(1->6)]-beta-D-Man-(1->4)-beta-D-GlcNAc-(1->4)-alpha-D-GlcNAc-diphospho-di-trans,poly-cis-dolichol + a di-trans,poly-cis-dolichyl beta-D-glucosyl phosphate = an alpha-D-Glc-(1->3)-alpha-D-Man-(1->2)-alpha-D-Man-(1->2)-alpha-D-Man-(1->3)-[alpha-D-Man-(1->2)-alpha-D-Man-(1->3)-[alpha-D-Man-(1->2)-alpha-D-Man-(1->6)]-alpha-D-Man-(1->6)]-beta-D-Man-(1->4)-beta-D-GlcNAc-(1->4)-alpha-D-GlcNAc-diphospho-di-trans,poly-cis-dolichol + a di-trans,poly-cis-dolichyl phosphate + H(+) [RHEA:30635]
Member: glucosylceramide beta-1,4-galactosyltransferase (EC 2.4.1.274). Genes: ENSSOCG00000000933.1 (A0A8D0EJN0), ENSSOCG00000013814.1 (A0A8D0FPX8)
  a beta-D-glucosyl-(1<->1')-N-acylsphing-4-enine + UDP-alpha-D-galactose = a beta-D-Gal-(1->4)-beta-D-Glc-(1<->1)-Cer(d18:1(4E)) + UDP + H(+) [RHEA:31495]
Member: protein O-mannose beta-1,4-N-acetylglucosaminyltransferase (EC 2.4.1.312). Genes: ENSSOCG00000000301.1 (A0A8D0EGH5)
  3-O-(alpha-D-mannosyl)-L-threonyl-[protein] + UDP-N-acetyl-alpha-D-glucosamine = 3-O-(N-acetyl-beta-D-glucosaminyl-(1->4)-alpha-D-mannosyl)-L-threonyl-[protein] + UDP + H(+) [RHEA:37663]
Member. Genes: ENSSOCG00000012401.1 (A0A8D0FL18)
  3-O-[beta-D-Xyl-(1->4)-Rib-ol-P-Rib-ol-P-3-beta-D-GalNAc-(1->3)-beta-D-GlcNAc-(1->4)-(O-6-P-alpha-D-Man)]-Thr-[protein] + UDP-alpha-D-glucuronate = 3-O-[beta-D-GlcA-(1->3)-beta-D-Xyl-(1->4)-Rib-ol-P-Rib-ol-P-3-beta-D-GalNAc-(1->3)-beta-D-GlcNAc-(1->4)-(O-6-P-alpha-D-Man)]-Thr-[protein] + UDP + H(+) [RHEA:46860]
Member: polypeptide N-acetylgalactosaminyltransferase (EC 2.4.1.41). Genes: ENSSOCG00000003708.1 (A0A8D0EQ35), ENSSOCG00000003766.1 (A0A8D0ES13), ENSSOCG00000005139.1 (A0A8D0EUH6), ENSSOCG00000010990.1 (A0A8D0FGA5), ENSSOCG00000012006.1 (A0A8D0FJY4), ENSSOCG00000013997.1 (A0A8D0FQT3), ENSSOCG00000016401.1 (A0A8D0FZE0)
  L-threonyl-[protein] + UDP-N-acetyl-alpha-D-galactosamine = a 3-O-[N-acetyl-alpha-D-galactosaminyl]-L-threonyl-[protein] + UDP + H(+) [RHEA:52424]
  L-seryl-[protein] + UDP-N-acetyl-alpha-D-galactosamine = a 3-O-[N-acetyl-alpha-D-galactosaminyl]-L-seryl-[protein] + UDP + H(+) [RHEA:23956]
Member: dolichyl-phosphate-mannose--protein mannosyltransferase (EC 2.4.1.109). Genes: ENSSOCG00000004056.1 (A0A8D0EU09), ENSSOCG00000014397.1 (A0A8D0FTA9)
  a di-trans,poly-cis-dolichyl beta-D-mannosyl phosphate + L-threonyl-[protein] = 3-O-(alpha-D-mannosyl)-L-threonyl-[protein] + a di-trans,poly-cis-dolichyl phosphate + H(+) [RHEA:53396]
  a di-trans,poly-cis-dolichyl beta-D-mannosyl phosphate + L-seryl-[protein] = 3-O-(alpha-D-mannosyl)-L-seryl-[protein] + a di-trans,poly-cis-dolichyl phosphate + H(+) [RHEA:17377]
Member. Genes: ENSSOCG00000000515.1 (A0A8D0KQ82)
  3-O-(alpha-D-mannosyl)-L-threonyl-[protein] + UDP-N-acetyl-alpha-D-glucosamine = 3-O-(N-acetyl-beta-D-glucosaminyl-(1->2)-alpha-D-mannosyl)-L-threonyl-[protein] + UDP + H(+) [RHEA:54128]
Member. Genes: ENSSOCG00000016547.1 (A0A8D0G1B4)
  an N-acetyl-alpha-neuraminyl-(2->3)-beta-D-galactosyl-(1->4)-N-acetyl-beta-D-glucosaminyl derivative + GDP-beta-L-fucose = an alpha-Neu5Ac-(2->3)-beta-D-Gal-(1->4)-[alpha-L-Fuc-(1->3)]-beta-D-GlcNAc derivative + GDP + H(+) [RHEA:56076]
Member: 4-galactosyl-N-acetylglucosaminide 3-alpha-L-fucosyltransferase (EC 2.4.1.152); 3-galactosyl-N-acetylglucosaminide 4-alpha-L-fucosyltransferase (EC 2.4.1.65). Genes: ENSSOCG00000003866.1 (A0A8D0ET37)
  an N-acetyl-alpha-neuraminyl-(2->3)-beta-D-galactosyl-(1->4)-N-acetyl-beta-D-glucosaminyl derivative + GDP-beta-L-fucose = an alpha-Neu5Ac-(2->3)-beta-D-Gal-(1->4)-[alpha-L-Fuc-(1->3)]-beta-D-GlcNAc derivative + GDP + H(+) [RHEA:56076]
  a beta-D-galactosyl-(1->4)-N-acetyl-beta-D-glucosaminyl derivative + GDP-beta-L-fucose = a beta-D-galactosyl-(1->4)-[alpha-L-fucosyl-(1->3)]-N-acetyl-beta-D-glucosaminyl derivative + GDP + H(+) [RHEA:14257]
  an alpha-Neu5Ac-(2->3)-beta-D-Gal-(1->4)-beta-D-GlcNAc-(1->3)-beta-D-Gal-(1->4)-[alpha-L-Fuc-(1->3)]-beta-D-GlcNAc derivative + GDP-beta-L-fucose = an alpha-Neu5Ac-(2->3)-beta-D-Gal-(1->4)-[alpha-L-Fuc-(1->3)]-beta-D-GlcNAc-(1->3)-beta-D-Gal-(1->4)-[alpha-L-Fuc-(1->3)]-beta-D-GlcNAc derivative + GDP + H(+) [RHEA:52864]
  beta-D-galactosyl-(1->4)-N-acetyl-D-glucosamine + GDP-beta-L-fucose = beta-D-galactosyl-(1->4)-[alpha-L-fucosyl-(1->3)]-N-acetyl-D-glucosamine + GDP + H(+) [RHEA:62824]
  a beta-D-galactosyl-(1->3)-N-acetyl-beta-D-glucosaminyl derivative + GDP-beta-L-fucose = a beta-D-galactosyl-(1->3)-[alpha-L-fucosyl-(1->4)]-N-acetyl-beta-D-glucosaminyl derivative + GDP + H(+) [RHEA:23628]
  an alpha-Neu5Ac-(2->3)-beta-D-Gal-(1->3)-D-GlcNAc derivative + GDP-beta-L-fucose = an alpha-Neu5Ac-(2->3)-beta-D-Gal-(1->3)-[alpha-L-Fuc-(1->4)]-beta-D-GlcNAc derivative + GDP + H(+) [RHEA:62904]
Member: 4-galactosyl-N-acetylglucosaminide 3-alpha-L-fucosyltransferase (EC 2.4.1.152). Genes: ENSSOCG00000005956.1 (A0A8D0F0L6)
  an N-acetyl-alpha-neuraminyl-(2->3)-beta-D-galactosyl-(1->4)-N-acetyl-beta-D-glucosaminyl derivative + GDP-beta-L-fucose = an alpha-Neu5Ac-(2->3)-beta-D-Gal-(1->4)-[alpha-L-Fuc-(1->3)]-beta-D-GlcNAc derivative + GDP + H(+) [RHEA:56076]
  a beta-D-galactosyl-(1->4)-N-acetyl-beta-D-glucosaminyl derivative + GDP-beta-L-fucose = a beta-D-galactosyl-(1->4)-[alpha-L-fucosyl-(1->3)]-N-acetyl-beta-D-glucosaminyl derivative + GDP + H(+) [RHEA:14257]
  an alpha-Neu5Ac-(2->3)-beta-D-Gal-(1->4)-beta-D-GlcNAc-(1->3)-beta-D-Gal-(1->4)-beta-D-GlcNAc derivative + GDP-beta-L-fucose = an alpha-Neu5Ac-(2->3)-beta-D-Gal-(1->4)-beta-D-GlcNAc-(1->3)-beta-D-Gal-(1->4)-[alpha-L-Fuc-(1->3)]-beta-D-GlcNAc derivative + GDP + H(+) [RHEA:68044]
  a neolactoside nLc4Cer + GDP-beta-L-fucose = a neolactoside III(3)-alpha-Fuc-nLc4Cer + GDP + H(+) [RHEA:48376]
  an alpha-L-Fuc-(1->2)-beta-D-Gal-(1->4)-beta-D-GlcNAc derivative + GDP-beta-L-fucose = an alpha-L-Fuc-(1->2)-beta-D-Gal-(1->4)-[alpha-L-Fuc-(1->3)]-beta-D-GlcNAc derivative + GDP + H(+) [RHEA:77191]
  beta-D-Gal-(1->4)-beta-D-GlcNAc-(1->3)-beta-D-Gal-(1->4)-D-Glc + GDP-beta-L-fucose = beta-D-Gal-(1->4)-[alpha-L-Fuc-(1->3)]-beta-D-GlcNAc-(1->3)-beta-D-Gal-(1->4)-D-Glc + GDP + H(+) [RHEA:77187]
  alpha-D-galactosyl-(1->3)-beta-D-galactosyl-(1->4)-N-acetyl-beta-D-glucosaminyl-(1->3)-beta-D-galactosyl-(1->4)-beta-D-glucosyl-(1<->1')-ceramide + GDP-beta-L-fucose = a neolactoside IV(3)-alpha-Gal,III(3)-alpha-Fuc-nLc4Cer + GDP + H(+) [RHEA:48380]
  alpha-N-glycoloylneuraminosyl-(2->3)-beta-D-galactosyl-(1->4)-N-acetyl-beta-D-glucosaminyl-(1->3)-beta-D-galactosyl-(1->4)-N-acetyl-beta-D-glucosaminyl-(1->3)-beta-D-galactosyl-(1->4)-beta-D-glucosyl-(1<->1')-ceramide + GDP-beta-L-fucose = alpha-N-glycoloylneuraminosyl-(2->3)-beta-D-galactosyl-(1->4)-N-acetyl-beta-D-glucosaminyl-(1->3)-beta-D-galactosyl-(1->4)-[alpha-L-fucosyl-(1->3)]-N-acetyl-beta-D-glucosaminyl-(1->3)-beta-D-galactosyl-(1->4)-beta-D-glucosyl-(1<->1')-ceramide + GDP + H(+) [RHEA:48388]
Member: 4-galactosyl-N-acetylglucosaminide 3-alpha-L-fucosyltransferase (EC 2.4.1.152). Genes: ENSSOCG00000003248.1 (A0A8D0EQQ2)
  an N-acetyl-alpha-neuraminyl-(2->3)-beta-D-galactosyl-(1->4)-N-acetyl-beta-D-glucosaminyl derivative + GDP-beta-L-fucose = an alpha-Neu5Ac-(2->3)-beta-D-Gal-(1->4)-[alpha-L-Fuc-(1->3)]-beta-D-GlcNAc derivative + GDP + H(+) [RHEA:56076]
  a beta-D-galactosyl-(1->4)-N-acetyl-beta-D-glucosaminyl derivative + GDP-beta-L-fucose = a beta-D-galactosyl-(1->4)-[alpha-L-fucosyl-(1->3)]-N-acetyl-beta-D-glucosaminyl derivative + GDP + H(+) [RHEA:14257]
  an alpha-Neu5Ac-(2->3)-beta-D-Gal-(1->4)-beta-D-GlcNAc-(1->3)-beta-D-Gal-(1->4)-beta-D-GlcNAc derivative + GDP-beta-L-fucose = an alpha-Neu5Ac-(2->3)-beta-D-Gal-(1->4)-beta-D-GlcNAc-(1->3)-beta-D-Gal-(1->4)-[alpha-L-Fuc-(1->3)]-beta-D-GlcNAc derivative + GDP + H(+) [RHEA:68044]
  an alpha-Neu5Ac-(2->3)-beta-D-Gal-(1->4)-beta-D-GlcNAc6S derivative + GDP-beta-L-fucose = an alpha-Neu5Ac-(2->3)-beta-D-Gal-(1->4)-[alpha-L-Fuc-(1->3)]-beta-D-GlcNAc6S derivative + GDP + H(+) [RHEA:62004]
Member. Genes: ENSSOCG00000000905.1 (A0A8D0EGX8)
  N(4)-(alpha-D-Man-(1->2)-alpha-D-Man-(1->2)-alpha-D-Man-(1->3)-[alpha-D-Man-(1->2)-alpha-D-Man-(1->3)-[alpha-D-Man-(1->2)-alpha-D-Man-(1->6)]-alpha-D-Man-(1->6)]-beta-D-Man-(1->4)-beta-D-GlcNAc-(1->4)-beta-D-GlcNAc)-L-asparaginyl-[protein] (N-glucan mannose isomer 9A1,2,3B1,2,3) + UDP-alpha-D-glucose = N(4)-(alpha-D-Glc-(1->3)-alpha-D-Man-(1->2)-alpha-D-Man-(1->2)-alpha-D-Man-(1->3)-[alpha-D-Man-(1->2)-alpha-D-Man-(1->3)-[alpha-D-Man-(1->2)-alpha-D-Man-(1->6)]-alpha-D-Man-(1->6)]-beta-D-Man-(1->4)-beta-D-GlcNAc-(1->4)-beta-D-GlcNAc)-L-asparaginyl-[protein] + UDP + H(+) [RHEA:61304]
Member: peptide-O-fucosyltransferase (EC 2.4.1.221). Genes: ENSSOCG00000010405.1 (A0A8D0FCI7), ENSSOCG00000013844.1 (A0A8D0FL23), ENSSOCG00000014199.1 (A0A8D0FSJ9)
  L-threonyl-[protein] + GDP-beta-L-fucose = 3-O-(alpha-L-fucosyl)-L-threonyl-[protein] + GDP + H(+) [RHEA:70491]
  L-seryl-[protein] + GDP-beta-L-fucose = 3-O-(alpha-L-fucosyl)-L-seryl-[protein] + GDP + H(+) [RHEA:63644]
Member: polyprenal reductase (EC 1.3.1.94); 3-oxo-5alpha-steroid 4-dehydrogenase (NADP(+)) (EC 1.3.1.22). Genes: ENSSOCG00000004849.1 (A0A8D0EVP0)
  a di-trans,poly-cis-dolichal + NADP(+) = a di-trans,poly-cis-polyprenal + NADPH + H(+) [RHEA:80727]
  17beta-hydroxy-5alpha-androstan-3-one + NADP(+) = testosterone + NADPH + H(+) [RHEA:50820]
  androst-4-ene-3,17-dione + NADPH + H(+) = 5alpha-androstan-3,17-dione + NADP(+) [RHEA:50816]
  a 3-oxo-5alpha-steroid + NADP(+) = a 3-oxo-Delta(4)-steroid + NADPH + H(+) [RHEA:54384]
Member: polyprenal reductase (EC 1.3.1.94); 3-oxo-5alpha-steroid 4-dehydrogenase (NADP(+)) (EC 1.3.1.22). Genes: ENSSOCG00000004849.1 (A0A8D0EVH0)
  a di-trans,poly-cis-dolichal + NADP(+) = a di-trans,poly-cis-polyprenal + NADPH + H(+) [RHEA:80727]
  17beta-hydroxy-5alpha-androstan-3-one + NADP(+) = testosterone + NADPH + H(+) [RHEA:50820]
  a 3-oxo-5alpha-steroid + NADP(+) = a 3-oxo-Delta(4)-steroid + NADPH + H(+) [RHEA:54384]
  androst-4-ene-3,17-dione + NADPH + H(+) = 5alpha-androstan-3,17-dione + NADP(+) [RHEA:50816]
Other members. Genes: ENSSOCG00000001946.1 (A0A8D0EKW7), ENSSOCG00000001913.1 (A0A8D0EM03), ENSSOCG00000003062.1 (A0A8D0EQS2), ENSSOCG00000003617.1 (A0A8D0ESA5), ENSSOCG00000003616.1 (A0A8D0ETN2), ENSSOCG00000004015.1 (A0A8D0EUR0), ENSSOCG00000006680.1 (A0A8D0EYY3), ENSSOCG00000006810.1 (A0A8D0EZ57), ENSSOCG00000007913.1 (A0A8D0F2K3), ENSSOCG00000009581.1 (A0A8D0F788), ENSSOCG00000008866.1 (A0A8D0F7V9), ENSSOCG00000009817.1 (A0A8D0FBC3), ENSSOCG00000010738.1 (A0A8D0FDS2), ENSSOCG00000010155.1 (A0A8D0FDS7), ENSSOCG00000011394.1 (A0A8D0FHH9), ENSSOCG00000013040.1 (A0A8D0FK79), ENSSOCG00000011790.1 (A0A8D0FKP5), ENSSOCG00000012839.1 (A0A8D0FMV8), ENSSOCG00000013706.1 (A0A8D0FN64), ENSSOCG00000015164.1 (A0A8D0FQU2), ENSSOCG00000015685.1 (A0A8D0FRF6), ENSSOCG00000014113.1 (A0A8D0FSD4), ENSSOCG00000017100.1 (A0A8D0G0J3), ENSSOCG00000017373.1 (A0A8D0G1K5), ENSSOCG00000001226.1 (A0A8D0KQ63), ENSSOCG00000006156.1 (A0A8D0KTA1), ENSSOCG00000014603.1 (A0A8D0KZ82), ENSSOCG00000014872.1 (A0A8D0KZE0), ENSSOCG00000016725.1 (A0A8D0L0N0)

Pathway: protein glycosylation (protein modification) in Strix occidentalis caurina.
